A KEGG organism pathway
Organism: Neisseria sicca (Prokaryotes > Bacteria > Betaproteobacteria > Neisseria)
Derived from the reference map by orthology, which does not show that the pathway is active here.

## Reactions
* Succinate semialdehyde => Succinate. Succinate semialdehyde + NAD+ + H2O <=> Succinate + NADH + H+ (R00713, EC 1.2.1.16, 1.2.1.24). Catalysed by succinate-semialdehyde dehydrogenase / glutarate-semialdehyde dehydrogenase: J7445_07345; succinate-semialdehyde dehydrogenase: J7445_02725.
* Succinate semialdehyde => Succinate. Succinate semialdehyde + NADP+ + H2O <=> Succinate + NADPH + H+ (R00714, EC 1.2.1.16, 1.2.1.79). Catalysed by succinate-semialdehyde dehydrogenase / glutarate-semialdehyde dehydrogenase: J7445_07345; succinate-semialdehyde dehydrogenase: J7445_02725.
* L-Glutamate <=> Ammonia + 2-Oxoglutarate. L-Glutamate + NAD+ + H2O <=> 2-Oxoglutarate + Ammonia + NADH + H+ (R00243, EC 1.4.1.2). Catalysed by glutamate dehydrogenase: J7445_07400.
* L-Glutamate <=> Ammonia + 2-Oxoglutarate. L-Glutamate + NADP+ + H2O <=> 2-Oxoglutarate + Ammonia + NADPH + H+ (R00248, EC 1.4.1.4). Catalysed by glutamate dehydrogenase (NADP+): gdhA (J7445_07670).
* L-Glutamate => L-Glutamine. ATP + L-Glutamate + Ammonia <=> ADP + Orthophosphate + L-Glutamine (R00253, EC 6.3.1.2). Catalysed by glutamine synthetase: glnA (J7445_01010).
* L-Glutamine => Ammonia + L-Glutamate. L-Glutamine + H2O <=> L-Glutamate + Ammonia (R00256, EC 6.3.5.5). Catalysed by carbamoyl-phosphate synthase large subunit: carB (J7445_07785), J7445_11535; carbamoyl-phosphate synthase small subunit: carA (J7445_07745).
* L-Glutamine => Carbamoyl phosphate. 2 ATP + L-Glutamine + HCO3- + H2O <=> 2 ADP + Orthophosphate + L-Glutamate + Carbamoyl phosphate (R00575, EC 6.3.5.5). Catalysed by carbamoyl-phosphate synthase large subunit: carB, J7445_11535; carbamoyl-phosphate synthase small subunit: carA.
* L-Glutamine => D-Glucosamine 6-phosphate. L-Glutamine + D-Fructose 6-phosphate <=> L-Glutamate + D-Glucosamine 6-phosphate (R00768, EC 2.6.1.16). Catalysed by glutamine---fructose-6-phosphate transaminase (isomerizing): glmS (J7445_00505).
* L-Glutamine => 5-Phosphoribosylamine. 5-Phosphoribosylamine + Diphosphate + L-Glutamate <=> L-Glutamine + 5-Phospho-alpha-D-ribose 1-diphosphate + H2O (R01072, EC 2.4.2.14). Catalysed by amidophosphoribosyltransferase: purF (J7445_01390).
* (S)-1-Pyrroline-5-carboxylate <=> L-Glutamate. (S)-1-Pyrroline-5-carboxylate + NAD+ + 2 H2O <=> L-Glutamate + NADH + H+ (R00707, EC 1.2.1.88). Catalysed by RHH-type transcriptional regulator, proline utilization regulon repressor / proline dehydrogenase / delta 1-pyrroline-5-carboxylate dehydrogenase: putA (J7445_08355).
* (S)-1-Pyrroline-5-carboxylate <=> L-Glutamate. (S)-1-Pyrroline-5-carboxylate + NADP+ + 2 H2O <=> L-Glutamate + NADPH + H+ (R00708, EC 1.2.1.88). Catalysed by RHH-type transcriptional regulator, proline utilization regulon repressor / proline dehydrogenase / delta 1-pyrroline-5-carboxylate dehydrogenase: putA.
* L-Alanine <=> Pyruvate. L-Alanine + 2-Oxoglutarate <=> Pyruvate + L-Glutamate (R00258, EC 2.6.1.2). Catalysed by alanine-synthesizing transaminase: J7445_04225.
* L-Aspartate <=> Oxaloacetate. L-Aspartate + 2-Oxoglutarate <=> Oxaloacetate + L-Glutamate (R00355, EC 2.6.1.1). Catalysed by aspartate aminotransferase: J7445_08770.
* L-Aspartate => Oxaloacetate. L-Aspartate + H2O + Oxygen <=> Oxaloacetate + Ammonia + Hydrogen peroxide (R00357, EC 1.4.3.16). Catalysed by L-aspartate oxidase: nadB (J7445_01045).
* L-Asparagine => L-Aspartate. L-Asparagine + H2O <=> L-Aspartate + Ammonia (R00485, EC 3.5.1.1). Catalysed by L-asparaginase: J7445_08005.
* L-Aspartate => Fumarate. L-Aspartate <=> Fumarate + Ammonia (R00490, EC 4.3.1.1). Catalysed by aspartate ammonia-lyase: aspA (J7445_04490).
* L-Aspartate => N6-(1,2-Dicarboxyethyl)-AMP. GTP + IMP + L-Aspartate <=> GDP + Orthophosphate + N6-(1,2-Dicarboxyethyl)-AMP (R01135, EC 6.3.4.4). Catalysed by adenylosuccinate synthase: J7445_04515.
* N6-(1,2-Dicarboxyethyl)-AMP => Fumarate. N6-(1,2-Dicarboxyethyl)-AMP <=> Fumarate + AMP (R01083, EC 4.3.2.2). Catalysed by adenylosuccinate lyase: purB (J7445_09985).
* L-Aspartate => N-Carbamoyl-L-aspartate. Carbamoyl phosphate + L-Aspartate <=> Orthophosphate + N-Carbamoyl-L-aspartate (R01397, EC 2.1.3.2). Catalysed by aspartate carbamoyltransferase catalytic subunit: pyrB (J7445_10650).
* L-Aspartate => N-(L-Arginino)succinate. ATP + L-Citrulline + L-Aspartate <=> AMP + Diphosphate + N-(L-Arginino)succinate (R01954, EC 6.3.4.5). Catalysed by argininosuccinate synthase: argG (J7445_11290).
* N-(L-Arginino)succinate => Fumarate. N-(L-Arginino)succinate <=> Fumarate + L-Arginine (R01086, EC 4.3.2.1). Catalysed by argininosuccinate lyase: argH (J7445_06190).

Name of this pathway: Alanine, aspartate and glutamate metabolism - Neisseria sicca
KEGG pathway nsc00250
Class: Metabolism > Amino acid metabolism
